A KEGG organism pathway
Organism: Salipiger sp. CCB-MM3 (Prokaryotes > Bacteria > Alphaproteobacteria > Salipiger)
Derived from the reference map by orthology, which does not show that the pathway is active here.

Reactions
* L-Tyrosine <=> 3-(4-Hydroxyphenyl)pyruvate. L-Tyrosine + 2-Oxoglutarate <=> 3-(4-Hydroxyphenyl)pyruvate + L-Glutamate (R00734, EC 2.6.1.1, 2.6.1.9). Catalysed by aspartate aminotransferase: AYJ57_05015, AYJ57_23480; aspartate aminotransferase: AYJ57_05460; histidinol-phosphate aminotransferase: AYJ57_08105, AYJ57_03650.
* Tyramine => 4-Hydroxyphenylacetaldehyde. Tyramine + H2O + Oxygen <=> 4-Hydroxyphenylacetaldehyde + Ammonia + Hydrogen peroxide (R02382, EC 1.4.3.21). Catalysed by primary-amine oxidase: AYJ57_20290.
* 3-Fumarylpyruvate => Pyruvate + Fumarate. 3-Fumarylpyruvate + H2O <=> Fumarate + Pyruvate (R01085, EC 3.7.1.20). Catalysed by fumarylpyruvate hydrolase: AYJ57_11880.
* 2,4-Dihydroxyhept-2-enedioate => Succinate semialdehyde. Succinate semialdehyde + Pyruvate <=> 2,4-Dihydroxyhept-2-enedioate (R01647, EC 4.1.2.52). Catalysed by 4-hydroxy-2-oxoheptanedioate aldolase: AYJ57_01800, AYJ57_19855.
* Succinate semialdehyde => Succinate. Succinate semialdehyde + NAD+ + H2O <=> Succinate + NADH + H+ (R00713, EC 1.2.1.16). Catalysed by succinate-semialdehyde dehydrogenase / glutarate-semialdehyde dehydrogenase: gabD (AYJ57_07130), gabD (AYJ57_24875), AYJ57_24530.
* Succinate semialdehyde => Succinate. Succinate semialdehyde + NADP+ + H2O <=> Succinate + NADPH + H+ (R00714, EC 1.2.1.16, 1.2.1.79). Catalysed by succinate-semialdehyde dehydrogenase / glutarate-semialdehyde dehydrogenase: gabD, AYJ57_24530.
* Dopamine => 3,4-Dihydroxyphenylacetaldehyde. Dopamine + H2O + Oxygen <=> 3,4-Dihydroxyphenylacetaldehyde + Ammonia + Hydrogen peroxide (R04300, EC 1.4.3.21). Catalysed by primary-amine oxidase: AYJ57_20290.
* 3,4-Dihydroxyphenylethyleneglycol <=> 3,4-Dihydroxymandelaldehyde. 3,4-Dihydroxyphenylethyleneglycol + NAD+ <=> 3,4-Dihydroxymandelaldehyde + NADH + H+ (R04880, EC 1.1.1.1). Catalysed by S-(hydroxymethyl)glutathione dehydrogenase / alcohol dehydrogenase: AYJ57_09460, AYJ57_23710.

The pathway described above: Tyrosine metabolism - Salipiger sp. CCB-MM3
KEGG pathway yan00350
Class: Metabolism > Amino acid metabolism
